Pathway: Glyoxylate and dicarboxylate metabolism - Clupea harengus (Atlantic herring)
KEGG pathway char00630
Organism: Clupea harengus (Atlantic herring) (Eukaryotes > Animals > Fishes > other Teleostei)
The steps and any description are KEGG's general ones. This genome's genes are matched to them by orthology.
Class: Metabolism > Carbohydrate metabolism

[Propanoyl-CoA metabolism, propanoyl-CoA => succinyl-CoA (module M00741, complete in this genome)]
1. Propanoyl-CoA => (S)-Methylmalonyl-CoA. ATP + Propanoyl-CoA + HCO3- <=> ADP + Orthophosphate + (S)-Methylmalonyl-CoA (R01859, EC 6.4.1.3). Catalysed by propionyl-CoA carboxylase alpha subunit: pcca (105911880); propionyl-CoA carboxylase beta subunit: pccb (105900598).
2. (S)-Methylmalonyl-CoA => (R)-Methylmalonyl-CoA. (R)-Methylmalonyl-CoA <=> (S)-Methylmalonyl-CoA (R02765, EC 5.1.99.1). Catalysed by methylmalonyl-CoA/ethylmalonyl-CoA epimerase: mcee (105906261).
3. (R)-Methylmalonyl-CoA <=> Succinyl-CoA (R00833, EC 5.4.99.2). Catalysed by methylmalonyl-CoA mutase: mmut (105897784).

[Photorespiration (module M00532, partly present)]
1. D-Ribulose 1,5-bisphosphate => 2-Phosphoglycolate + 3-Phospho-D-glycerate. Reaction R03140. No gene is listed for this step.
2. 2-Phosphoglycolate => Glycolate. 2-Phosphoglycolate + H2O <=> Glycolate + Orthophosphate (R01334, EC 3.1.3.18). Catalysed by phosphoglycolate phosphatase: pgp (105910210).
3. Glycolate + Oxygen <=> Glyoxylate + Hydrogen peroxide (R00475, EC 1.1.3.15). Catalysed by (S)-2-hydroxy-acid oxidase: hao1 (105909437), hao2 (105913258).
4. Hydrogen peroxide => Oxygen. 2 Hydrogen peroxide <=> Oxygen + 2 H2O (R00009, EC 1.11.1.6). Catalysed by catalase: cat (122132228).
5. From the product of step 3: Glyoxylate + L-Glutamate => 2-Oxoglutarate + Glycine. Glycine + 2-Oxoglutarate <=> Glyoxylate + L-Glutamate (R00372, EC 2.6.1.44). Catalysed by alanine-glyoxylate transaminase / (R)-3-amino-2-methylpropionate-pyruvate transaminase: agxt2 (105911486); alanine-glyoxylate transaminase / serine-glyoxylate transaminase / serine-pyruvate transaminase: agxta (105898262), agxtb (105899541).
  Alternative to step 5: Glyoxylate => Glycine. L-Alanine + Glyoxylate <=> Pyruvate + Glycine (R00369, EC 2.6.1.44). Catalysed by alanine-glyoxylate transaminase / (R)-3-amino-2-methylpropionate-pyruvate transaminase: agxt2; alanine-glyoxylate transaminase / serine-glyoxylate transaminase / serine-pyruvate transaminase: agxta, agxtb.
6. Glycine => L-Serine. 5,10-Methylenetetrahydrofolate + Glycine + H2O <=> Tetrahydrofolate + L-Serine (R00945, EC 2.1.2.1). Catalysed by glycine hydroxymethyltransferase: shmt2 (105912275), shmt1 (122129267).
7. L-Serine + Glyoxylate <=> Hydroxypyruvate + Glycine (R00588, EC 2.6.1.45). Catalysed by alanine-glyoxylate transaminase / serine-glyoxylate transaminase / serine-pyruvate transaminase: agxta, agxtb.
8. Hydroxypyruvate => D-Glycerate. D-Glycerate + NAD+ <=> Hydroxypyruvate + NADH + H+ (R01388, EC 1.1.1.81). Catalysed by glyoxylate/hydroxypyruvate reductase: grhprb (105903862), grhpra (105908753). Alternatively: D-Glycerate + NADP+ <=> Hydroxypyruvate + NADPH + H+ (R01392, EC 1.1.1.79, 1.1.1.81). Catalysed by glyoxylate/hydroxypyruvate reductase: grhprb, grhpra.
9. D-Glycerate => 3-Phospho-D-glycerate. Reaction R01514. No gene is listed for this step.
10. From the product of step 7: Glycine => Ammonia. Glycine + Tetrahydrofolate + NAD+ <=> 5,10-Methylenetetrahydrofolate + Ammonia + CO2 + NADH + H+ (R01221, EC 1.4.1.27). Catalysed by glycine cleavage system P protein (glycine dehydrogenase): gldc (105907561); dihydrolipoyl dehydrogenase: dld (105896043), 105912765; glycine cleavage system T protein (aminomethyltransferase): amt (105894272); glycine cleavage system H protein: gcshb (105891128), gcsha (105912338).

[Further reactions]
  Acetyl-CoA => Acetoacetyl-CoA. 2 Acetyl-CoA <=> CoA + Acetoacetyl-CoA (R00238, EC 2.3.1.9). Catalysed by acetyl-CoA C-acetyltransferase: acat2 (105891546), acat1 (105905457).
  (2S)-Ethylmalonyl-CoA <=> (2R)-Ethylmalonyl-CoA (R09979, EC 5.1.99.1). Catalysed by methylmalonyl-CoA/ethylmalonyl-CoA epimerase: mcee.
  Citrate <=> cis-Aconitate. Citrate <=> cis-Aconitate + H2O (R01325, EC 4.2.1.3). Catalysed by aconitate hydratase: aco2 (105888843), 105897968, aco1 (105908838).
  cis-Aconitate <=> Isocitrate. Isocitrate <=> cis-Aconitate + H2O (R01900, EC 4.2.1.3). Catalysed by aconitate hydratase: aco2, 105897968, aco1.
  (S)-Malate <=> Oxaloacetate. (S)-Malate + NAD+ <=> Oxaloacetate + NADH + H+ (R00342, EC 1.1.1.37). Catalysed by malate dehydrogenase: mdh1ab (105893483), mdh1aa (105909395).
  Glycolate <=> Glyoxylate. Glycolate + NADP+ <=> Glyoxylate + NADPH + H+ (R00465, EC 1.1.1.79). Catalysed by glyoxylate/hydroxypyruvate reductase: grhprb, grhpra.
  L-Glutamate => L-Glutamine. ATP + L-Glutamate + Ammonia <=> ADP + Orthophosphate + L-Glutamine (R00253, EC 6.3.1.2). Catalysed by glutamine synthetase: glulb (105895159), 105902568.
  Hydroxypyruvate <=> 2-Hydroxy-3-oxopropanoate (R01394, EC 5.3.1.22). Catalysed by hydroxypyruvate isomerase: hyi (105895105).
  D-Glycerate => 2-Phospho-D-glycerate. D-Glycerate + ATP <=> 2-Phospho-D-glycerate + ADP (R08572, EC 2.7.1.165). Catalysed by glycerate 2-kinase: glyctk (105895955).
  Acetate => Acetyl-CoA. ATP + Acetate + CoA <=> AMP + Diphosphate + Acetyl-CoA (R00235, EC 6.2.1.1). Catalysed by acetyl-CoA synthetase: acss2l (105889536), acss1 (105900292), acss2 (105906826).
  4-Hydroxy-2-oxoglutarate <=> Pyruvate + Glyoxylate (R00470, EC 4.1.3.16). Catalysed by 4-hydroxy-2-oxoglutarate aldolase: hoga1 (105892823).
  N-Formylderivatives => Formate. L-Formylkynurenine + H2O <=> Formate + L-Kynurenine (R01959, EC 3.5.1.9). Catalysed by arylformamidase: afmid (105907117).

[Modules complete in this genome]
  Propanoyl-CoA metabolism, propanoyl-CoA => succinyl-CoA (M00741)
  Glycine cleavage system (M00621)
